GMP biosynthesis via salvage pathway in Neiella litorisoli

Class: Purine metabolism. Proteins placed by automatic annotation (unreviewed entries).

Sub-pathway: GMP from guanine
Step 1 of 1: hypoxanthine phosphoribosyltransferase (EC 2.4.2.8); xanthine phosphoribosyltransferase (EC 2.4.2.22). Genes: gpt (IC617_05770, A0A8J6R2K1)
  IMP + diphosphate = hypoxanthine + 5-phospho-alpha-D-ribose 1-diphosphate [RHEA:17973]
  GMP + diphosphate = guanine + 5-phospho-alpha-D-ribose 1-diphosphate [RHEA:25424]
  XMP + diphosphate = xanthine + 5-phospho-alpha-D-ribose 1-diphosphate [RHEA:10800]
